Fatty acid beta-oxidation in Acidihalobacter ferrooxydans

Class: Lipid metabolism. Proteins placed by automatic annotation (unreviewed entries).

Member: long-chain-acyl-CoA dehydrogenase (EC 1.3.8.8); medium-chain acyl-CoA dehydrogenase (EC 1.3.8.7). Genes: fadE (BW247_03010, A0A1P8UL96)
  a long-chain 2,3-saturated fatty acyl-CoA + oxidized [electron-transfer flavoprotein] + H(+) = a long-chain (2E)-enoyl-CoA + reduced [electron-transfer flavoprotein] [RHEA:17721]
  a medium-chain 2,3-saturated fatty acyl-CoA + oxidized [electron-transfer flavoprotein] + H(+) = a medium-chain (2E)-enoyl-CoA + reduced [electron-transfer flavoprotein] [RHEA:14477]
Member: 3-hydroxyacyl-CoA dehydrogenase (EC 1.1.1.35). Genes: BW247_03015 (A0A1P8UEG8)
  a (3S)-3-hydroxyacyl-CoA + NAD(+) = a 3-oxoacyl-CoA + NADH + H(+) [RHEA:22432]
